# Protein modification > phosphorylation > protein kinase (NAK)

Organism: Capsicum annuum
Source: MapMan bin assignment (PLAZA 5.0)

Genes assigned to this bin (4):
CAN.G648.13, CAN.G3313.1, CAN.G982.26, CAN.G1393.5

Identifier: 18.4.13
Parent bin: Protein modification > phosphorylation
